Organism: Scopulibacillus darangshiensis. Proteins placed by automatic annotation (unreviewed entries).

Sub-pathway: protein N(6)-(lipoyl)lysine from lipoate
Step 1 of 2: lipoate--protein ligase (EC 6.3.1.20). Genes: EV207_11157 (A0A4R2P3R2)
  L-lysyl-[lipoyl-carrier protein] + (R)-lipoate + ATP = N(6)-[(R)-lipoyl]-L-lysyl-[lipoyl-carrier protein] + AMP + diphosphate + H(+) [RHEA:49288]

Pathway: protein lipoylation via exogenous pathway (protein modification) in Scopulibacillus darangshiensis.
